Sphingolipid metabolism - Cryptococcus neoformans var. grubii H99
KEGG pathway cng00600
Organism: Cryptococcus neoformans var. grubii H99 (Eukaryotes > Fungi > Basidiomycetes > Tremellomycetes)
Derived from the reference map by orthology, which does not show that the pathway is active here.
Class: Metabolism > Lipid metabolism

## Ceramide biosynthesis (module M00094, complete in this genome)
(1) Palmitoyl-CoA + L-Serine => 3-Dehydrosphinganine. Palmitoyl-CoA + L-Serine <=> 3-Dehydrosphinganine + CoA + CO2 (R01281, EC 2.3.1.50). Catalysed by serine palmitoyltransferase: CNAG_00742, CNAG_01477.
(2) 3-Dehydrosphinganine => Sphinganine. Sphinganine + NADP+ <=> 3-Dehydrosphinganine + NADPH + H+ (R02978, EC 1.1.1.102). Catalysed by 3-dehydrosphinganine reductase: CNAG_07749.
(3) Sphinganine => Dihydroceramide. Acyl-CoA + Sphinganine <=> CoA + Dihydroceramide (R06517, EC 2.3.1.297). Catalysed by very-long-chain ceramide synthase: CNAG_02086, CNAG_02087, CNAG_06717.
(4) Dihydroceramide => N-Acylsphingosine. Dihydroceramide + 2 Ferrocytochrome b5 + Oxygen + 2 H+ <=> N-Acylsphingosine + 2 Ferricytochrome b5 + 2 H2O (R06519, EC 1.14.19.17). Catalysed by sphingolipid 4-desaturase/C4-monooxygenase: CNAG_00644.

## Sphingosine degradation (module M00100, complete in this genome)
(1) Sphingosine => Sphingosine 1-phosphate. Sphingosine + ATP <=> Sphingosine 1-phosphate + ADP (R01926, EC 2.7.1.91). Catalysed by sphingosine kinase: CNAG_01165.
(2) Sphingosine 1-phosphate => Ethanolamine phosphate. Sphingosine 1-phosphate <=> Ethanolamine phosphate + Hexadecenal (R06516, EC 4.1.2.27). Catalysed by sphinganine-1-phosphate aldolase: CNAG_05389.

## Further reactions
  N-Acylsphingosine => Glucosylceramide. UDP-glucose + N-Acylsphingosine <=> UDP + Glucosylceramide (R01497, EC 2.4.1.80). Catalysed by ceramide glucosyltransferase: CNAG_05583.
  Dihydroceramide => Sphinganine. Dihydroceramide + H2O <=> Fatty acid + Sphinganine (R06518, EC 3.5.1.23). Catalysed by dihydroceramidase: CNAG_01044.
  Sphinganine => Sphinganine 1-phosphate. ATP + Sphinganine <=> ADP + Sphinganine 1-phosphate (R02976, EC 2.7.1.91). Catalysed by sphingosine kinase: CNAG_01165.
  Sphinganine 1-phosphate => Ethanolamine phosphate. Sphinganine 1-phosphate <=> Ethanolamine phosphate + Hexadecanal (R02464, EC 4.1.2.27). Catalysed by sphinganine-1-phosphate aldolase: CNAG_05389.
  Sphinganine 1-phosphate => Sphinganine. Sphinganine 1-phosphate + H2O <=> Sphinganine + Orthophosphate (R06520, EC 3.1.3.4, 3.1.3.-). Catalysed by dihydrosphingosine 1-phosphate phosphatase: CNAG_05692.
  Sphinganine => Phytosphingosine. Sphinganine + 2 Ferrocytochrome b5 + Oxygen + 2 H+ <=> Phytosphingosine + 2 Ferricytochrome b5 + H2O (R06525, EC 1.14.18.5). Catalysed by sphinganine C4-monooxygenase: CNAG_03834.
  Phytosphingosine => Phytoceramide. C26-CoA + Phytosphingosine <=> CoA + Phytoceramide (R06527, EC 2.3.1.297). Catalysed by very-long-chain ceramide synthase: CNAG_02086, CNAG_02087, CNAG_06717.
  Dihydroceramide => Phytoceramide. Dihydroceramide + 2 Ferrocytochrome b5 + Oxygen + 2 H+ <=> Phytoceramide + 2 Ferricytochrome b5 + H2O (R06526, EC 1.14.18.5). Catalysed by sphinganine C4-monooxygenase: CNAG_03834.
  Sphingomyelin => N-Acylsphingosine. Sphingomyelin + H2O <=> N-Acylsphingosine + Choline phosphate (R02541, EC 3.1.4.12). Catalysed by sphingomyelin phosphodiesterase: CNAG_06251; sphingomyelin phosphodiesterase 2: CNAG_00554.
  Gangliotriaosylceramide-II3 sulfate => Lactosylceramide sulfate. Gangliotriaosylceramide-II3 sulfate + H2O <=> Lactosylceramide sulfate + N-Acetyl-D-galactosamine (R12963, EC 3.2.1.52). Catalysed by hexosaminidase: CNAG_06659.
  Globoside => alpha-D-Galactosyl-(1->4)-beta-D-galactosyl-(1->4)-beta-D-glucosyl-(1<->1)-ceramide. alpha-D-Galactosyl-(1->4)-beta-D-galactosyl-(1->4)-beta-D-glucosyl-(1<->1)-ceramide + N-Acetyl-D-galactosamine <=> Globoside + H2O (R04184, EC 3.2.1.52). Catalysed by hexosaminidase: CNAG_06659.
  N-Acetyl-D-galactosaminyl-(N-acetylneuraminyl)-D-galactosyl-D-glucosylceramide => GM3. N-Acetyl-D-galactosaminyl-(N-acetylneuraminyl)-D-galactosyl-D-glucosylceramide + H2O <=> GM3 + N-Acetyl-D-galactosamine (R04586, EC 3.2.1.52). Catalysed by hexosaminidase: CNAG_06659.
  GA2 => Lactosylceramide. GA2 + H2O <=> Lactosylceramide + N-Acetyl-D-galactosamine (R03492, EC 3.2.1.52). Catalysed by hexosaminidase: CNAG_06659.

## Compounds on the reference map, across all species
L-Serine; Palmitoyl-CoA; N-Acylsphingosine; Sphingosine; Ethanolamine phosphate; Sphingomyelin; Sphinganine; Sphinganine 1-phosphate; Glucosylceramide; Lactosylceramide; Psychosine; Galactosylceramide; 3-Dehydrosphinganine; Ceramide 1-phosphate; D-Glucosylsphingosine; Globoside; Lactosylceramide sulfate; Sphingosyl-phosphocholine; GM3; alpha-D-Galactosyl-(1->4)-beta-D-galactosyl-(1->4)-beta-D-glucosyl-(1<->1)-ceramide; N-Acetyl-D-galactosaminyl-(N-acetylneuraminyl)-D-galactosyl-D-glucosylceramide; D-Galactosyl-N-acetyl-D-galactosaminyl-(N-acetylneuraminyl)-D-galactosyl-D-glucosylceramide; Ceramide 2-aminoethylphosphonate; Ceramide phosphoethanolamine; Sphingosine 1-phosphate; Sulfatide; Digalactosylceramide; Digalactosylceramide sulfate; GM4; GA2; GA1; Dihydroceramide; Phytosphingosine; Phytoceramide; Gangliotriaosylceramide-II3 sulfate; Oxidized ceramide

## Modules complete in this genome
  Sphingosine degradation (M00100)
  Ceramide biosynthesis (M00094)

## Related pathways
  Glycine, serine and threonine metabolism; Glycosphingolipid biosynthesis - ganglio series
